Organism: Nocardioides albidus. Proteins placed by automatic annotation (unreviewed entries).

Member: 3-hydroxyacyl-CoA dehydrogenase (EC 1.1.1.35). Genes: FHP29_14980 (A0A5C4VTG6)
  a (3S)-3-hydroxyacyl-CoA + NAD(+) = a 3-oxoacyl-CoA + NADH + H(+) [RHEA:22432]
Other members. Genes: FHP29_18555 (A0A5C4VJY7)

Pathway: fatty acid beta-oxidation (lipid metabolism) in Nocardioides albidus.
